AGORA2 Actinomyces europaeus ACS 120 V Col10b: Starch and sucrose metabolism
Organism: Actinomyces europaeus ACS 120 V Col10b
11 reactions and 6 genes.

1. 1,4-beta-D-Glucan glucohydrolase (BGLA), EC 3.2.1.21
   cellobiose + H2O -> 2 D-glucose  (cytosol)
   Genes: HMPREF9238_RS04680

2. beta-glucosidase (methyl-alpha-D-glucoside) (MADGBG), EC 3.2.1.21
   H2O + alpha-Methyl-D-glucoside <-> D-glucose + methanol  (cytosol)
   Genes: HMPREF9238_RS04680

3. beta-glucosidase (MBDGBG), EC 3.2.1.21
   H2O + beta-Methylglucoside <-> D-glucose + methanol  (cytosol)
   Genes: HMPREF9238_RS04680

4. glycogen phosphorylase (GLCP)
   Glycogen + phosphate -> D-Glucose 1-phosphate  (cytosol)
   Genes: HMPREF9238_RS06085

5. maltose-6-phosphate hydrolase (MALT6PH), EC 3.2.1.122
   H2O + Maltose 6-phosphate -> D-Glucose 6-phosphate + D-glucose  (cytosol)

6. maltose trehalose isomerase (MTI), EC 5.4.99.16
   Trehalose <-> Maltose  (cytosol)
   Genes: HMPREF9238_RS02415

7. Amylomaltase (maltotriose) (AMALT1), EC 2.4.1.25
   Maltose + maltotriose -> D-glucose + Maltotetraose  (cytosol)
   Genes: HMPREF9238_RS02240

8. Amylomaltase (maltotetraose) (AMALT2), EC 2.4.1.25
   Maltose + Maltotetraose -> D-glucose + maltopentaose  (cytosol)
   Genes: HMPREF9238_RS02240

9. Amylomaltase (maltopentaose) (AMALT3), EC 2.4.1.25
   Maltose + maltopentaose -> D-glucose + Maltohexaose  (cytosol)
   Genes: HMPREF9238_RS02240

10. Amylomaltase (maltohexaose) (AMALT4), EC 2.4.1.25
   Maltose + Maltohexaose -> D-glucose + maltoheptaose  (cytosol)
   Genes: HMPREF9238_RS02240

11. Alpha-Glucosidase (MALT), EC 3.2.1.20
   H2O + Maltose -> 2 D-glucose  (cytosol)
   Genes: HMPREF9238_RS06340 or HMPREF9238_RS06700

Genes: HMPREF9238_RS02240, HMPREF9238_RS04680, HMPREF9238_RS06085, HMPREF9238_RS06340, HMPREF9238_RS06700, HMPREF9238_RS02415